A KEGG organism pathway
Organism: Sellimonas intestinalis (Prokaryotes > Bacteria > Clostridia > Sellimonas)
The steps and any description are KEGG's general ones. This genome's genes are matched to them by orthology.

## Interactions and regulation (reference wiring, genes placed by orthology)
- Key: -> activation, -| inhibition, => induced expression, =| repressed expression, --- binding, -+- dissociation, ..> indirect effect, -/- lost interaction, ... state change.
- Orthophosphate is linked to the complex of pstB + pstA + pstC + K5I26_07060 [pstS] (relation type not given)
- Alkanesulfonate is linked to the complex of K5I26_00965 [ssuB] + K5I26_00970 [ssuC] + K5I26_00960 [ssuA] (relation type not given)
- Sodium cation is linked to the complex of K5I26_14780 [natA] + K5I26_14775 [natB] (relation type not given)
- Spermidine/Putrescine is linked to the complex of K5I26_12080 [potB] + K5I26_12075 [potD] (relation type not given)
- Fe3+ is linked to K5I26_13530 [afuB] (relation type not given)
- Molybdate is linked to the complex of modB + modA (relation type not given)
- Maltose/Maltodextrin is linked to ugpC (relation type not given)
- Galactose oligosaccharide/Cyclomaltodextrin/Maltodextrin is linked to the complex of ugpC + K5I26_14700 [ganQ] + K5I26_14705 [ganP] + K5I26_14710 [cycB] (relation type not given)
- Bacitracin is linked to the complex of K5I26_05955 [braD]/K5I26_11260 [braD] + K5I26_05960 [braE]/K5I26_11265 [braE] (relation type not given)
- Melibiose/Raffinose/Isomaltotriose is linked to the complex of ugpC + K5I26_04355 [msmG]/K5I26_06915 [msmG] + K5I26_04350 [msmF]/K5I26_06910 [msmF] + K5I26_04345 [msmE]/K5I26_06905 [msmE] (relation type not given)
- Lactose/L-Arabinose is linked to the complex of K5I26_02415 [lacG]/K5I26_04650 [lacG]/K5I26_12525 [lacG] + K5I26_02420 [lacF]/K5I26_04645 [lacF]/K5I26_12530 [lacF] + K5I26_02410 [lacE]/K5I26_04640 [lacE]/K5I26_12535 [lacE] (relation type not given)
- Mannitol/D-Sorbitol is linked to ugpC (relation type not given)
- Sucrose/Maltose/alpha,alpha-Trehalose is linked to ugpC (relation type not given)
- Aldotetraouronic acid is linked to the complex of K5I26_15180 [lplC] + K5I26_15185 [lplB] + K5I26_15190 [lplA] (relation type not given)
- Oligopeptide is linked to the complex of K5I26_00610 [oppF] group (K5I26_00610 [oppF], K5I26_01165 [oppF], K5I26_01410 [oppF], K5I26_01545 [oppF], K5I26_02145 [oppF], K5I26_06650 [oppF], K5I26_08205 [oppF], K5I26_10070 [oppF], K5I26_12625 [oppF]) + K5I26_00615 [oppD] group (K5I26_00615 [oppD], K5I26_01170 [oppD], K5I26_01415 [oppD], K5I26_01550 [oppD], K5I26_02150 [oppD], K5I26_08200 [oppD], K5I26_10065 [oppD], K5I26_12630 [oppD]) + K5I26_01420 [oppC] group (K5I26_01420 [oppC], K5I26_01555 [oppC], K5I26_02155 [oppC], K5I26_08195 [oppC], K5I26_12635 [oppC]) + K5I26_01180 [oppB] group (K5I26_01180 [oppB], K5I26_01425 [oppB], K5I26_01560 [oppB], K5I26_02160 [oppB], K5I26_08190 [oppB], K5I26_12640 [oppB]) + K5I26_01185 [oppA] group (K5I26_01185 [oppA], K5I26_01405 [oppA], K5I26_01565 [oppA], K5I26_02165 [oppA], K5I26_08185 [oppA], K5I26_12620 [oppA]) (relation type not given)
- alpha,alpha-Trehalose/Maltose is linked to the complex of K5I26_03675 [thuG] + K5I26_03665 [thuE] (relation type not given)
- N-Acetyl-D-glucosamine is linked to the complex of K5I26_04310 [ngcG] + K5I26_04305 [ngcF] + K5I26_04300 [ngcE] (relation type not given)
- Cellobiose is linked to ugpC (relation type not given)
- alpha-1,5-L-Arabinobiose/alpha-1,5-L-Arabinotriose/alpha-1,5-L-Arabinotetraose is linked to ugpC (relation type not given)
- Chitobiose is linked to ugpC (relation type not given)
- D-Glucose/D-Mannose is linked to ugpC (relation type not given)
- AI-2/D-Ribose/D-Xylose is linked to the complex of K5I26_02235 [rbsA]/K5I26_10830 [rbsA]/K5I26_10945 [rbsA] + K5I26_02230 [rbsC] group (K5I26_02230 [rbsC], K5I26_10840 [rbsC], K5I26_10845 [rbsC], K5I26_10950 [rbsC]) + K5I26_01220 [rbsB] group (K5I26_01220 [rbsB], K5I26_02240 [rbsB], K5I26_10935 [rbsB], K5I26_10940 [rbsB], K5I26_11370 [rbsB]) (relation type not given)
- Biotin is linked to K5I26_05925 [bioY] (relation type not given)
- Biotin is linked to the complex of K5I26_06200 [ecfT]/K5I26_14485 [ecfT] + K5I26_05925 [bioY] (relation type not given)
- sn-Glycerol 3-phosphate is linked to the complex of ugpC + K5I26_01530 [ugpE] + K5I26_01535 [ugpA] + K5I26_01525 [ugpB] (relation type not given)

## Genes
- K5I26_00960: ABC transporter substrate-binding protein [K15553]
- K5I26_00970: ABC transporter permease [K15554]
- K5I26_00965: ABC transporter ATP-binding protein [K15555; EC 7.6.2.14]
- modA (K5I26_06580): molybdate ABC transporter substrate-binding protein [K02020]
- modB (K5I26_06585): molybdate ABC transporter permease subunit [K02018]
- K5I26_13530: extracellular solute-binding protein [K02011]
- K5I26_12075: extracellular solute-binding protein [K11069]
- K5I26_12080: ABC transporter permease [K11071]
- ugpC (K5I26_01470): sn-glycerol-3-phosphate ABC transporter ATP-binding protein UgpC [K10112; EC 7.5.2.-]
- ugpC (K5I26_03330): sn-glycerol-3-phosphate ABC transporter ATP-binding protein UgpC [K10112; EC 7.5.2.-]
- K5I26_14710: extracellular solute-binding protein [K15770]
- K5I26_14705: sugar ABC transporter permease [K15771]
- K5I26_14700: sugar ABC transporter permease [K15772]
- K5I26_04345: extracellular solute-binding protein [K10117]
- K5I26_06905: extracellular solute-binding protein [K10117]
- K5I26_04350: sugar ABC transporter permease [K10118]
- K5I26_06910: sugar ABC transporter permease [K10118]
- K5I26_04355: carbohydrate ABC transporter permease [K10119]
- K5I26_06915: carbohydrate ABC transporter permease [K10119]
- K5I26_02410: sugar ABC transporter substrate-binding protein [K10188]
- K5I26_04640: extracellular solute-binding protein [K10188]
- K5I26_12535: extracellular solute-binding protein [K10188]
- K5I26_02420: sugar ABC transporter permease [K10189]
- K5I26_04645: sugar ABC transporter permease [K10189]
- K5I26_12530: sugar ABC transporter permease [K10189]
- K5I26_02415: carbohydrate ABC transporter permease [K10190]
- K5I26_04650: carbohydrate ABC transporter permease [K10190]
- K5I26_12525: carbohydrate ABC transporter permease [K10190]
- K5I26_15190: extracellular solute-binding protein [K17318]
- K5I26_15185: ABC transporter permease subunit [K17319]
- K5I26_15180: carbohydrate ABC transporter permease [K17320]
- K5I26_03665: sugar ABC transporter substrate-binding protein [K10236]
- K5I26_03675: carbohydrate ABC transporter permease [K10238]
- K5I26_04300: carbohydrate ABC transporter substrate-binding protein [K10200]
- K5I26_04305: sugar ABC transporter permease [K10201]
- K5I26_04310: carbohydrate ABC transporter permease [K10202]
- K5I26_01220: substrate-binding domain-containing protein [K10439]
- K5I26_02240: substrate-binding domain-containing protein [K10439]
- K5I26_10935: LacI family DNA-binding transcriptional regulator [K10439]
- K5I26_10940: sugar ABC transporter substrate-binding protein [K10439]
- K5I26_11370: sugar ABC transporter substrate-binding protein [K10439]
- K5I26_02230: ABC transporter permease [K10440]
- K5I26_10840: ABC transporter permease [K10440]
- K5I26_10845: ABC transporter permease [K10440]
- K5I26_10950: ABC transporter permease [K10440]
- K5I26_02235: sugar ABC transporter ATP-binding protein [K10441; EC 7.5.2.7]
- K5I26_10830: sugar ABC transporter ATP-binding protein [K10441; EC 7.5.2.7]
- K5I26_10945: sugar ABC transporter ATP-binding protein [K10441; EC 7.5.2.7]
- K5I26_01525: ABC transporter substrate-binding protein [K05813]
- K5I26_01535: sugar ABC transporter permease [K05814]
- K5I26_01530: carbohydrate ABC transporter permease [K05815]
- ugpC (K5I26_01540): sn-glycerol-3-phosphate ABC transporter ATP-binding protein UgpC [K05816; EC 7.6.2.10]
- K5I26_07060: substrate-binding domain-containing protein [K02040]
- pstC (K5I26_07065): phosphate ABC transporter permease subunit PstC [K02037]
- pstA (K5I26_07070): phosphate ABC transporter permease PstA [K02038]
- pstB (K5I26_07075): phosphate ABC transporter ATP-binding protein PstB [K02036; EC 7.3.2.1]
- K5I26_01185: peptide ABC transporter substrate-binding protein [K15580]
- K5I26_01405: peptide ABC transporter substrate-binding protein [K15580]
- K5I26_01565: peptide ABC transporter substrate-binding protein [K15580]
- K5I26_02165: ABC transporter substrate-binding protein [K15580]
- K5I26_08185: peptide ABC transporter substrate-binding protein [K15580]
- K5I26_12620: peptide ABC transporter substrate-binding protein [K15580]
- K5I26_01180: ABC transporter permease [K15581]
- K5I26_01425: ABC transporter permease [K15581]
- K5I26_01560: ABC transporter permease [K15581]
- K5I26_02160: ABC transporter permease [K15581]
- K5I26_08190: ABC transporter permease [K15581]
- K5I26_12640: ABC transporter permease [K15581]
- K5I26_01420: ABC transporter permease [K15582]
- K5I26_01555: ABC transporter permease [K15582]
- K5I26_02155: ABC transporter permease [K15582]
- K5I26_08195: ABC transporter permease [K15582]
- K5I26_12635: ABC transporter permease [K15582]
- K5I26_00615: ABC transporter ATP-binding protein [K15583]
- K5I26_01170: ABC transporter ATP-binding protein [K15583]
- K5I26_01415: ABC transporter ATP-binding protein [K15583]
- K5I26_01550: ABC transporter ATP-binding protein [K15583]
- K5I26_02150: ABC transporter ATP-binding protein [K15583]
- K5I26_08200: ABC transporter ATP-binding protein [K15583]
- K5I26_10065: ABC transporter ATP-binding protein [K15583]
- K5I26_12630: ABC transporter ATP-binding protein [K15583]
- K5I26_00610: ATP-binding cassette domain-containing protein [K10823]
- K5I26_01165: ATP-binding cassette domain-containing protein [K10823]
- K5I26_01410: ATP-binding cassette domain-containing protein [K10823]
- K5I26_01545: ATP-binding cassette domain-containing protein [K10823]
- K5I26_02145: ATP-binding cassette domain-containing protein [K10823]
- K5I26_06650: ATP-binding cassette domain-containing protein [K10823]
- K5I26_08205: ABC transporter ATP-binding protein [K10823]
- K5I26_10070: ATP-binding cassette domain-containing protein [K10823]
- K5I26_12625: ATP-binding cassette domain-containing protein [K10823]
- K5I26_05925: biotin transporter BioY [K03523]
- K5I26_06200: energy-coupling factor transporter transmembrane protein EcfT [K16785]
- K5I26_14485: energy-coupling factor transporter transmembrane protein EcfT [K16785]
- K5I26_14775: ABC transporter permease [K09696]
- K5I26_14780: ABC transporter ATP-binding protein [K09697; EC 7.2.2.4]
- K5I26_05960: ABC transporter permease [K19084]
- K5I26_11265: ABC transporter permease [K19084]
- K5I26_05955: ABC transporter ATP-binding protein [K19083]
- K5I26_11260: ABC transporter ATP-binding protein [K19083]
- ftsX (K5I26_07430): permease-like cell division protein FtsX [K09811]
- ftsE (K5I26_07425): cell division ATP-binding protein FtsE [K09812]
- K5I26_02105: ABC transporter ATP-binding protein/permease [K14698; EC 7.-.-.-]
- K5I26_14475: ABC transporter ATP-binding protein/permease [K14698; EC 7.-.-.-]
- K5I26_02110: ABC transporter ATP-binding protein/permease [K14699; EC 7.-.-.-]
- K5I26_14470: ABC transporter ATP-binding protein/permease [K14699; EC 7.-.-.-]
- K5I26_06055: ABC transporter ATP-binding protein/permease [K18890]
- K5I26_00515: ABC transporter ATP-binding protein/permease [K18887]
- K5I26_05530: ABC transporter ATP-binding protein/permease [K18887]
- K5I26_07675: ABC transporter ATP-binding protein/permease [K18887]
- K5I26_13740: ABC transporter ATP-binding protein/permease [K18887]
- K5I26_14810: ABC transporter ATP-binding protein/permease [K18887]
- K5I26_00510: ABC transporter ATP-binding protein/permease [K18888]
- K5I26_05535: ABC transporter ATP-binding protein/permease [K18888]
- K5I26_07680: ABC transporter ATP-binding protein/permease [K18888]
- K5I26_13735: ABC transporter ATP-binding protein/permease [K18888]
- K5I26_14805: ABC transporter ATP-binding protein/permease [K18888]
- abc-f (K5I26_14160): ABC-F type ribosomal protection protein [K19350]

This pathway is ABC transporters - Sellimonas intestinalis.
KEGG pathway sint02010
Class: Environmental Information Processing > Membrane transport
